Organism: Silvibacterium dinghuense. Proteins placed by automatic annotation (unreviewed entries).

Member: 6-carboxytetrahydropterin synthase (EC 4.1.2.50). Genes: ESZ00_11625 (A0A4Q1SDE6), ESZ00_11630 (A0A4Q1SDU2), queD (ESZ00_04015, A0A4Q1SHN3)
  7,8-dihydroneopterin 3'-triphosphate + H2O = 6-carboxy-5,6,7,8-tetrahydropterin + triphosphate + acetaldehyde + 2 H(+) [RHEA:27966]
Member: 7-carboxy-7-deazaguanine synthase (EC 4.3.99.3). Genes: queE (ESZ00_04010, A0A4Q1SI83)
  6-carboxy-5,6,7,8-tetrahydropterin + H(+) = 7-carboxy-7-carbaguanine + NH4(+) [RHEA:27974]
Member: 7-cyano-7-deazaguanine synthase (EC 6.3.4.20). Genes: queC (ESZ00_04065, A0A4Q1SI75)
  7-carboxy-7-carbaguanine + NH4(+) + 2 ATP = 7-cyano-7-carbaguanine + 2 AMP + 2 diphosphate + 2 H(+) [RHEA:27982]

Pathway: 7-cyano-7-deazaguanine biosynthesis (purine metabolism) in Silvibacterium dinghuense.
